Organism: Camelus dromedarius. Proteins placed by automatic annotation (unreviewed entries).

Sub-pathway: L-citrulline from L-ornithine and carbamoyl phosphate
Step 1 of 1: ornithine carbamoyltransferase (EC 2.1.3.3). Genes: Cadr_000003473 (A0A5N4C2U4)
  carbamoyl phosphate + L-ornithine = L-citrulline + phosphate + H(+) [RHEA:19513]

Sub-pathway: (N(omega)-L-arginino)succinate from L-aspartate and L-citrulline
Step 1 of 1: argininosuccinate synthase (EC 6.3.4.5). Genes: Cadr_000016348 (A0A5N4E8C9)
  L-citrulline + L-aspartate + ATP = 2-(N(omega)-L-arginino)succinate + AMP + diphosphate + H(+) [RHEA:10932]

Sub-pathway: L-arginine and fumarate from (N(omega)-L-arginino)succinate
Step 1 of 1: argininosuccinate lyase (EC 4.3.2.1). Genes: Cadr_000023804 (A0A5N4CXT4), Cadr_000010743 (A0A5N4DQA3)
  2-(N(omega)-L-arginino)succinate = fumarate + L-arginine [RHEA:24020]

Sub-pathway: L-ornithine and urea from L-arginine
Step 1 of 1: arginase (EC 3.5.3.1). Genes: Arginase-1 (Cadr_000010316, A0A5N4DVY5), Cadr_000006126 (A0A5N4E4W2)
  L-arginine + H2O = urea + L-ornithine [RHEA:20569]

Pathway: urea cycle (nitrogen metabolism) in Camelus dromedarius.
